UDP-alpha-D-glucuronate biosynthesis in Pararhodospirillum oryzae

Class: Nucleotide-sugar biosynthesis. Proteins placed by automatic annotation (unreviewed entries).

Sub-pathway: UDP-alpha-D-glucuronate from UDP-alpha-D-glucose
Step 1 of 1: UDP-glucose 6-dehydrogenase (EC 1.1.1.22). Genes: ROR02_22120 (A0A512H9F6)
  UDP-alpha-D-glucose + 2 NAD(+) + H2O = UDP-alpha-D-glucuronate + 2 NADH + 3 H(+) [RHEA:23596]
